Coenzyme metabolism > NAD/NADP biosynthesis > NAD homeostasis
Marchantia polymorpha, MapMan bin assignment (MapMan store resource 538)

Identifier: 7.9.6
Parent bin: Coenzyme metabolism > NAD/NADP biosynthesis
Child terms with annotated genes: Coenzyme metabolism > NAD/NADP biosynthesis > NAD homeostasis > pyrophosphohydrolase (NUDX) (2)

Coenzyme metabolism > NAD/NADP biosynthesis > NAD homeostasis > pyrophosphohydrolase (NUDX) (2):
mapoly0018s0016 mapolyy_b0027
